Organism: Antarcticibacterium flavum JB01H24, genome GCF_006159205.1 (Bacteroidota); 3 of 4 orthologous groups of one pathway present.

- ProB, Glutamate 5-kinase (COG0263; EC 2.7.2.11): FHG64_RS03780 (WP_139065169.1, 256 aa)
- ProA, Gamma-glutamyl phosphate reductase (COG0014; EC 1.2.1.41): FHG64_RS03785 (WP_139065170.1, 399 aa)
- ProC, Pyrroline-5-carboxylate reductase (COG0345; EC 1.5.1.2): FHG64_RS03775 (WP_139065168.1, 267 aa), FHG64_RS04415 (WP_139065283.1, 264 aa)
Not found in this genome: OCDMu (COG2423)

Pathway or system: Proline biosynthesis.
